Viral life cycle - HIV-1 - Antechinus flavipes (yellow-footed antechinus)
KEGG pathway afz03250
Organism: Antechinus flavipes (yellow-footed antechinus) (Eukaryotes > Animals > Mammals > other Metatheria)
Derived from the reference map by orthology, which does not show that the pathway is active here.
Class: Genetic Information Processing > Information processing in viruses

[Interactions and regulation (reference wiring, genes placed by orthology)]
* Key: -> activation, -| inhibition, => induced expression, =| repressed expression, --- binding, -+- dissociation, ..> indirect effect, -/- lost interaction, ... state change.
* HGS --- TSG101
* PPIA --- TNPO3
* TNPO3 --- PPIA
* RAN --- XPO1
* AFF4 --- CDK9
* CDK9 phosphorylates NELFA/NELFB/NELFCD and SUPT4H1/127557699 [SUPT5H]

[Genes]
* FURIN (127551414): furin isoform X1 [K01349; EC 3.4.21.75]
* CDK9 (127550824): cyclin-dependent kinase 9 isoform X1 [K02211; EC 2.7.11.22, 2.7.11.23]
* PPIA (127548822): peptidyl-prolyl cis-trans isomerase A (cyclophilin A) [K03767; EC 5.2.1.8]
* 127564552: C-C chemokine receptor type 5-like [K04180]
* 127564643: C-C chemokine receptor type 5-like [K04180]
* CXCR4 (127554363): C-X-C chemokine receptor type 4 [K04189]
* EP300 (127538400): histone acetyltransferase p300 isoform X1 [K04498; EC 2.3.1.48]
* CREBBP (127542170): CREB-binding protein [K04498; EC 2.3.1.48]
* KAT2A (127560129): histone acetyltransferase KAT2A isoform X1 [K06062; EC 2.3.1.48]
* CD4 (127564449): T-cell surface glycoprotein CD4 isoform X1 [K06454]
* BST2 (127545004): bone marrow stromal antigen 2 [K06731]
* RAN (127545367): GTP-binding nuclear protein Ran [K07936]
* PIN1 (127544703): peptidyl-prolyl cis-trans isomerase NIMA-interacting 1 [K09578; EC 5.2.1.8]
* MAP1S (127545241): microtubule-associated protein 1S [K10429]
* MAP1A (127549306): microtubule-associated protein 1A isoform X1 [K10429]
* MAP1B (127559039): microtubule-associated protein 1B [K10429]
* SMARCB1 (127545904): SWI/SNF-related matrix-associated actin-dependent regulator of chromatin subfamily B member 1 [K11648]
* 127553514: E3 SUMO-protein ligase RanBP2 [K12172; EC 2.3.2.-]
* HGS (127560638): hepatocyte growth factor-regulated tyrosine kinase substrate isoform X1 [K12182]
* TSG101 (127540664): tumor susceptibility gene 101 protein [K12183]
* CHMP4B (127550329): charged multivesicular body protein 4b [K12194]
* CHMP4A (127551090): charged multivesicular body protein 4a isoform X1 [K12194]
* CHMP6 (127560661): charged multivesicular body protein 6 [K12195]
* VPS4B (127543681): vacuolar protein sorting-associated protein 4B [K12196]
* VPS4A (127547740): vacuolar protein sorting-associated protein 4A [K12196]
* PDCD6IP (127549334): programmed cell death 6-interacting protein [K12200]
* XPO1 (127548118): exportin-1 isoform X1 [K14290]
* NUP153 (127544138): nuclear pore complex protein Nup153 [K14296]
* SUPT4H1 (127559984): transcription elongation factor SPT4 [K15171]
* 127557699: transcription elongation factor SPT5-like [K15172]
* NELFA (127539651): negative elongation factor A [K15179]
* NELFB (127549093): negative elongation factor B [K15180]
* NELFCD (127548964): negative elongation factor C/D [K15181]
* AFF4 (127549853): AF4/FMR2 family member 4 [K15185]
* TNPO3 (127539020): transportin-3 [K15436]
* BICD1 (127538928): protein bicaudal D homolog 1 isoform X1 [K18739]
* 127542417: protein bicaudal D homolog 2-like isoform X1 [K18739]
* BICD2 (127550163): protein bicaudal D homolog 2 isoform X1 [K18739]
* 127553391: C->U-editing enzyme APOBEC3 [K18750; EC 3.5.4.-]
* SAMHD1 (127550384): deoxynucleoside triphosphate triphosphohydrolase SAMHD1 [K22544; EC 3.1.5.-]
* SERINC5 (127558354): serine incorporator 5 isoform X1 [K25655]
* SERINC3 (127548866): serine incorporator 3 [K25661]
* FEZ1 (127554849): fasciculation and elongation protein zeta-1 isoform X1 [K25663]
* MDFIC (127539210): MyoD family inhibitor domain-containing protein [K27688]
